cGMP-PKG signaling pathway - Herpailurus yagouaroundi (jaguarundi)
KEGG pathway pyu04022
Organism: Herpailurus yagouaroundi (jaguarundi) (Eukaryotes > Animals > Mammals > Carnivora)
Genes are placed on KEGG's reference pathway by orthology. The organism may not use every step.
Class: Environmental Information Processing > Signal transduction

[Interactions and regulation (reference wiring, genes placed by orthology)]
- Key: -> activation, -| inhibition, => induced expression, =| repressed expression, --- binding, -+- dissociation, ..> indirect effect, -/- lost interaction, ... state change.
- AGTR1 group (AGTR1, EDNRA, EDNRB, ADRA1A, ADRA1B, ADRA1D, ADRA2A, ADRA2B) -> GNA11/121013601 [GNAQ]; GNA12/GNA13
- AGTR1 group -> TRPC6 (indirect effect)
- GNA11/121013601 [GNAQ] -> PLCB1 group (PLCB1, PLCB4, PLCB3, PLCB2)
- PLCB1 group -> D-myo-Inositol 1,4,5-trisphosphate
- D-myo-Inositol 1,4,5-trisphosphate -> ITPR1/ITPR2/ITPR3
- GNA12/GNA13 -> RHOA (indirect effect)
- RHOA -> ROCK1/ROCK2
- ROCK1/ROCK2 -| PPP1CC group (PPP1CC, PPP1CA, PPP1CB, PPP1R12A) (phosphorylation)
- PPP1CC group -| MYL9 (phosphorylation)
- PPP3CA group (PPP3CA, PPP3CB, PPP3CC, PPP3R1, PPP3R2) -> NFATC1 group (NFATC1, NFATC2, NFATC3, NFATC4) (dephosphorylation)
- NFATC1 group --- MEF2A group (MEF2A, MEF2B, MEF2C, MEF2D); the complex of GATA4 + SRF
- NFATC1 group => MYH6/121031370 [MYH6_7]; NPPB; TRPC6
- Calcium cation -> CALM2 group (CALM2, CALM3, CALML6, CALM1, CALML4, 121014870 [CALM], 121014873 [CALM])
- CALM2 group -> MYLK2 group (MYLK2, MYLK4, MYLK, MYLK3)
- MYLK2 group -> MYL9 (phosphorylation)
- NPPA -> NPR1
- NPR1 -> 3',5'-Cyclic GMP
- 3',5'-Cyclic GMP -> PRKG1/PRKG2; CNGA1/CNGB1; PDE2A
- 3',5'-Cyclic GMP -| PDE3A/PDE3B
- PRKG1/PRKG2 -> SLC8A2/SLC8A3/SLC8A1; ATP1A1 group (ATP1A1, ATP1B1, ATP1B2, ATP1B4, ATP1B3, FXYD2, 121015507 [ATP1A], 121015508 [ATP1A]); ATP2B4 group (ATP2B4, ATP2B3, ATP2B1, ATP2B2)
- PRKG1/PRKG2 -> PRKCE (indirect effect)
- PRKG1/PRKG2 -> KCNMA1 group (KCNMA1, KCNMB1, KCNMB2, KCNMB3, KCNMB4); RGS2; GTF2I; IRAG1; PLN; CREB1 group (CREB1, ATF2, ATF4, CREB3L4, CREB3L3, CREB3L2, CREB3, CREB3L1, CREB5, ATF6B); BAD; VASP; RAF1; PPP1CC group (phosphorylation)
- PRKG1/PRKG2 -| TRPC6; CACNA1C group (CACNA1C, CACNA1D, CACNA1F, CACNA1S); PLCB1 group (phosphorylation)
- RGS2 -| GNA11/121013601 [GNAQ] (indirect effect)
- KCNMA1 group -| CACNA1C group
- IRAG1 -| ITPR1/ITPR2/ITPR3
- PLN --- ATP2A2/ATP2A3/ATP2A1
- PRKCE -> KCNJ8
- RAF1 -> MAP2K1/MAP2K2 (phosphorylation)
- MAP2K1/MAP2K2 -> MAPK3/MAPK1 (phosphorylation)
- NPPB -> NPR1
- NPPC -> NPR2
- NPR2 -> 3',5'-Cyclic GMP
- ADCY1 group (ADCY1, ADCY2, ADCY3, ADCY4, ADCY5, ADCY6, ADCY7, ADCY8, ADCY9) -> 3',5'-Cyclic AMP
- Hydrogen peroxide -> PRKCE (indirect effect)
- PRKCE -| VDAC1 group (VDAC1, VDAC2, VDAC3, SLC25A5, SLC25A31, SLC25A4, PPIF, 121019463 [SLC25A4S], 121024502 [SLC25A4S])
- INS -> INSR
- INSR -> IRS1 group (IRS1, IRS2, IRS4, 121017634 [IRS3])
- IRS1 group -> PIK3CG/PIK3R5/PIK3R6
- PIK3CG/PIK3R5/PIK3R6 -> AKT2/AKT3/AKT1
- AKT2/AKT3/AKT1 -> NOS3 (phosphorylation)
- NOS3 -> Nitric oxide
- Nitric oxide -> GUCY1A1 group (GUCY1A1, GUCY1A2, GUCY1B1, 121012924 [GUCY1B])
- GUCY1A1 group -> 3',5'-Cyclic GMP
- Adenosine -> ADORA1/ADORA3
- ADORA1/ADORA3 -> GNAI2/GNAI3/GNAI1
- GNAI2/GNAI3/GNAI1 -> PIK3CG/PIK3R5/PIK3R6
- OPRD1 -> GNAI2/GNAI3/GNAI1
- ADRB2/ADRB3 -> GNAI2/GNAI3/GNAI1
- GNAI2/GNAI3/GNAI1 -> NOS3

[Genes]
- MYLK2 (121012339): myosin light chain kinase 2, skeletal/cardiac muscle [K00907; EC 2.7.11.18]
- MYLK4 (121020417): myosin light chain kinase family member 4 isoform X1 [K00907; EC 2.7.11.18]
- MYLK (121036344): myosin light chain kinase, smooth muscle isoform X1 [K00907; EC 2.7.11.18]
- MYLK3 (121045237): myosin light chain kinase 3 isoform X1 [K00907; EC 2.7.11.18]
- FXYD2 (121035451): sodium/potassium-transporting ATPase subunit gamma-like isoform X1 [K01538]
- 121015507: sodium/potassium-transporting ATPase subunit alpha-2 [K01539; EC 7.2.2.13]
- 121015508: sodium/potassium-transporting ATPase subunit alpha-4 [K01539; EC 7.2.2.13]
- ATP1A1 (121027760): sodium/potassium-transporting ATPase subunit alpha-1 [K01539; EC 7.2.2.13]
- ATP1B1 (121015055): sodium/potassium-transporting ATPase subunit beta-1 [K01540]
- ATP1B2 (121015983): sodium/potassium-transporting ATPase subunit beta-2 isoform X1 [K01540]
- ATP1B4 (121025392): protein ATP1B4 isoform X1 [K01540]
- ATP1B3 (121033760): sodium/potassium-transporting ATPase subunit beta-3 [K01540]
- BAD (121023947): bcl2-associated agonist of cell death [K02158]
- 121014870: calmodulin-like protein 3 [K02183]
- 121014873: calmodulin-like [K02183]
- CALM2 (121016318): calmodulin-2 [K02183]
- CALM3 (121018659): calmodulin-3 isoform X1 [K02183]
- CALML6 (121019338): calmodulin-like protein 6 [K02183]
- CALM1 (121032181): calmodulin-1 [K02183]
- CALML4 (121041895): LOW QUALITY PROTEIN: calmodulin-like protein 4 [K02183]
- GTF2I (121017754): transcription initiation factor TFII-I [K03121]
- KNG1 (121034124): kininogen-1 isoform X1 [K03898]
- ADRA1A (121039821): alpha-1A adrenergic receptor isoform X1 [K04135]
- ADRA1B (121010166): alpha-1B adrenergic receptor [K04136]
- ADRA1D (121012064): alpha-1D adrenergic receptor [K04137]
- ADRA2A (121037225): adrenergic receptor alpha-2A [K04138]
- ADRA2B (121044409): adrenergic receptor alpha-2B [K04139]
- ADRB2 (121044775): beta-2 adrenergic receptor [K04142]
- ADRB3 (121019701): beta-3 adrenergic receptor [K04143]
- AGTR1 (121033803): type-1 angiotensin II receptor [K04166]
- EDNRA (121028820): endothelin-1 receptor [K04197]
- EDNRB (121037825): endothelin receptor type B [K04198]
- OPRD1 (121024725): delta-type opioid receptor [K04213]
- ADORA1 (121021623): adenosine receptor A1 [K04265]
- ADORA3 (121027677): adenosine receptor A3 [K04268]
- GNA12 (121017425): guanine nucleotide-binding protein subunit alpha-12 [K04346]
- PPP3CA (121031929): serine/threonine-protein phosphatase 2B catalytic subunit alpha isoform isoform X1 [K04348; EC 3.1.3.16]
- PPP3CB (121036791): serine/threonine-protein phosphatase 2B catalytic subunit beta isoform isoform X1 [K04348; EC 3.1.3.16]
- PPP3CC (121039877): serine/threonine-protein phosphatase 2B catalytic subunit gamma isoform isoform X1 [K04348; EC 3.1.3.16]
- RAF1 (121041241): RAF proto-oncogene serine/threonine-protein kinase isoform X1 [K04366; EC 2.7.11.1]
- MAP2K1 (121041863): dual specificity mitogen-activated protein kinase kinase 1 isoform X1 [K04368; EC 2.7.12.2]
- MAP2K2 (121021465): dual specificity mitogen-activated protein kinase kinase 2 isoform X1 [K04369; EC 2.7.12.2]
- MAPK3 (121022226): mitogen-activated protein kinase 3 [K04371; EC 2.7.11.24]
- MAPK1 (121023018): mitogen-activated protein kinase 1 [K04371; EC 2.7.11.24]
- ATF4 (121040318): cyclic AMP-dependent transcription factor ATF-4 [K04374]
- SRF (121029480): serum response factor [K04378]
- NFATC1 (121033234): nuclear factor of activated T-cells, cytoplasmic 1 [K04446]
- ATF2 (121030728): cyclic AMP-dependent transcription factor ATF-2 isoform X1 [K04450]
- MEF2C (121013330): myocyte-specific enhancer factor 2C isoform X1 [K04454]
- AKT2 (121011444): RAC-beta serine/threonine-protein kinase isoform X1 [K04456; EC 2.7.11.1]
- AKT3 (121015111): RAC-gamma serine/threonine-protein kinase isoform X1 [K04456; EC 2.7.11.1]
- AKT1 (121032358): RAC-alpha serine/threonine-protein kinase isoform X1 [K04456; EC 2.7.11.1]
- RHOA (121011198): transforming protein RhoA [K04513]
- ROCK1 (121033118): rho-associated protein kinase 1 isoform X1 [K04514; EC 2.7.11.39]
- INS (121023965): insulin [K04526]
- INSR (121013826): insulin receptor [K04527; EC 2.7.10.1]
- GNAI2 (121011233): guanine nucleotide-binding protein G(i) subunit alpha-2 [K04630]
- GNAI3 (121027636): guanine nucleotide-binding protein G(i) subunit alpha-3 [K04630]
- GNAI1 (121028803): guanine nucleotide-binding protein G(i) subunit alpha-1 [K04630]
- 121013601: guanine nucleotide-binding protein G(q) subunit alpha isoform X1 [K04634]
- GNA11 (121021509): guanine nucleotide-binding protein subunit alpha-11 [K04635]
- GNA13 (121015328): guanine nucleotide-binding protein subunit alpha-13 [K04639]
- CACNA1C (121022112): voltage-dependent L-type calcium channel subunit alpha-1C isoform X1 [K04850]
- CACNA1D (121016834): voltage-dependent L-type calcium channel subunit alpha-1D isoform X1 [K04851]
- CACNA1F (121026060): voltage-dependent L-type calcium channel subunit alpha-1F isoform X1 [K04853]
- CACNA1S (121021720): voltage-dependent L-type calcium channel subunit alpha-1S isoform X1 [K04857]
- KCNMA1 (121036835): calcium-activated potassium channel subunit alpha-1 isoform X1 [K04936]
- KCNMB1 (121010811): potassium large conductance calcium-activated channel subfamily M beta member 1 [K04937]
- KCNMB2 (121034016): potassium large conductance calcium-activated channel subfamily M beta member 2 [K04938]
- KCNMB3 (121034020): potassium large conductance calcium-activated channel subfamily M beta member 3 [K04939]
- KCNMB4 (121040753): potassium large conductance calcium-activated channel subfamily M beta member 4 [K04941]
- CNGA1 (121036160): cGMP-gated cation channel alpha-1 [K04948]
- CNGB1 (121045367): cyclic nucleotide-gated cation channel beta-1 isoform X1 [K04952]
- ITPR1 (121041326): inositol 1,4,5-trisphosphate receptor type 1 isoform X1 [K04958]
- ITPR2 (121038795): inositol 1,4,5-trisphosphate receptor type 2 isoform X1 [K04959]
- ITPR3 (121029298): inositol 1,4,5-trisphosphate receptor type 3 isoform X1 [K04960]
- TRPC6 (121020808): transient receptor potential cation channel subfamily C member 6 [K04969]
- KCNJ8 (121038824): potassium inwardly-rectifying channel subfamily J member 8 [K05001]
- SLC8A2 (121018685): sodium/calcium exchanger 2 isoform X1 [K05849]
- SLC8A3 (121031984): sodium/calcium exchanger 3 isoform X1 [K05849]
- SLC8A1 (121044375): sodium/calcium exchanger 1 isoform X1 [K05849]
- ATP2B4 (121021567): plasma membrane calcium-transporting ATPase 4 isoform X1 [K05850; EC 7.2.2.10]
- ATP2B3 (121025071): plasma membrane calcium-transporting ATPase 3 [K05850; EC 7.2.2.10]
- ATP2B1 (121040647): plasma membrane calcium-transporting ATPase 1 isoform X1 [K05850; EC 7.2.2.10]
- ATP2B2 (121041261): plasma membrane calcium-transporting ATPase 2 isoform X1 [K05850; EC 7.2.2.10]
- PLN (121029977): cardiac phospholamban [K05852]
- ATP2A2 (121010452): sarcoplasmic/endoplasmic reticulum calcium ATPase 2 [K05853; EC 7.2.2.10]
- ATP2A3 (121017370): sarcoplasmic/endoplasmic reticulum calcium ATPase 3 isoform X1 [K05853; EC 7.2.2.10]
- ATP2A1 (121022470): sarcoplasmic/endoplasmic reticulum calcium ATPase 1 isoform X1 [K05853; EC 7.2.2.10]
- PLCB1 (121012476): 1-phosphatidylinositol 4,5-bisphosphate phosphodiesterase beta-1 isoform X1 [K05858; EC 3.1.4.11]
- PLCB4 (121012479): 1-phosphatidylinositol 4,5-bisphosphate phosphodiesterase beta-4 isoform X1 [K05858; EC 3.1.4.11]
- PLCB3 (121023937): 1-phosphatidylinositol 4,5-bisphosphate phosphodiesterase beta-3 isoform X1 [K05858; EC 3.1.4.11]
- PLCB2 (121041495): 1-phosphatidylinositol 4,5-bisphosphate phosphodiesterase beta-2 isoform X1 [K05858; EC 3.1.4.11]
- VDAC1 (121010701): voltage-dependent anion-selective channel protein 1 [K05862]
- 121019463: ADP\/ATP translocase 2-like [K05863]
- 121024502: ADP\/ATP translocase 3-like [K05863]
- SLC25A5 (121025397): ADP/ATP translocase 2 [K05863]
- SLC25A31 (121029907): ADP/ATP translocase 4 [K05863]
- SLC25A4 (121039687): ADP/ATP translocase 1 [K05863]
- CREB1 (121030974): cyclic AMP-responsive element-binding protein 1 isoform X1 [K05870]
- PPP3R1 (121019078): calcineurin subunit B type 1 isoform X1 [K06268]
- PPP3R2 (121034769): calcineurin subunit B type 2 [K06268]
- PPP1CC (121010340): serine/threonine-protein phosphatase PP1-gamma catalytic subunit [K06269; EC 3.1.3.16]
- PPP1CA (121023688): serine/threonine-protein phosphatase PP1-alpha catalytic subunit [K06269; EC 3.1.3.16]
- PPP1CB (121044291): serine/threonine-protein phosphatase PP1-beta catalytic subunit [K06269; EC 3.1.3.16]
- PPP1R12A (121040701): protein phosphatase 1 regulatory subunit 12A isoform X1 [K06270]
- VASP (121018618): vasodilator-stimulated phosphoprotein isoform X1 [K06274]
- IRS2 (121024217): insulin receptor substrate 2 [K07187]
- PRKG1 (121016604): cGMP-dependent protein kinase 1 isoform X1 [K07376; EC 2.7.11.12]
- ADCY1 (121016977): adenylate cyclase type 1 [K08041; EC 4.6.1.1]
- ADCY2 (121042416): adenylate cyclase type 2 isoform X1 [K08042; EC 4.6.1.1]
- ADCY3 (121044199): adenylate cyclase type 3 isoform X1 [K08043; EC 4.6.1.1]
- ADCY4 (121031569): adenylate cyclase type 4 isoform X1 [K08044; EC 4.6.1.1]
- ADCY5 (121036524): adenylate cyclase type 5 [K08045; EC 4.6.1.1]
- ADCY6 (121038647): adenylate cyclase type 6 isoform X1 [K08046; EC 4.6.1.1]
- ADCY7 (121045271): adenylate cyclase type 7 isoform X1 [K08047; EC 4.6.1.1]
- ADCY8 (121042990): adenylate cyclase type 8 isoform X1 [K08048; EC 4.6.1.1]
- ADCY9 (121019600): adenylate cyclase type 9 [K08049; EC 4.6.1.1]
- CREB5 (121028557): cyclic AMP-responsive element-binding protein 5 isoform X1 [K09047]
- CREB3L4 (121015682): cyclic AMP-responsive element-binding protein 3-like protein 4 isoform X1 [K09048]
- CREB3L3 (121021362): cyclic AMP-responsive element-binding protein 3-like protein 3 isoform X1 [K09048]
- CREB3L2 (121028276): cyclic AMP-responsive element-binding protein 3-like protein 2 isoform X1 [K09048]
- CREB3 (121034643): cyclic AMP-responsive element-binding protein 3 [K09048]
- CREB3L1 (121043476): cyclic AMP-responsive element-binding protein 3-like protein 1 [K09048]
- ATF6B (121022388): cyclic AMP-dependent transcription factor ATF-6 beta isoform X1 [K09049]
- GATA4 (121026999): transcription factor GATA-4 isoform X1 [K09183]
- MEF2A (121042485): MADS-box transcription enhancer factor 2A [K09260]
- MEF2B (121011047): MADS-box transcription enhancer factor 2B [K09261]
- MEF2D (121015592): myocyte-specific enhancer factor 2D isoform X1 [K09262]
- PPIF (121036853): peptidyl-prolyl cis-trans isomerase F, mitochondrial isoform X1 [K09565; EC 5.2.1.8]
- GUCY1A1 (121028162): guanylate cyclase soluble subunit alpha-1 [K12318; EC 4.6.1.2]
- GUCY1A2 (121035306): guanylate cyclase soluble subunit alpha-2 [K12318; EC 4.6.1.2]
- 121012924: guanylate cyclase soluble subunit beta [K12319; EC 4.6.1.2]
- GUCY1B1 (121028143): guanylate cyclase soluble subunit beta-1 isoform X1 [K12319; EC 4.6.1.2]
- NPR1 (121015696): atrial natriuretic peptide receptor 1 isoform X1 [K12323; EC 4.6.1.2]
- NPR2 (121034652): atrial natriuretic peptide receptor 2 isoform X1 [K12324; EC 4.6.1.2]
- NPPA (121018096): natriuretic peptides A [K12334]
- NPPB (121021273): natriuretic peptide B [K12335]
- NPPC (121014432): natriuretic peptide C [K12336]
- IRAG1 (121018219): inositol 1,4,5-triphosphate receptor associated 1 isoform X1 [K12337]
- MYL9 (121012246): myosin regulatory light polypeptide 9 isoform X1 [K12755]
- NOS3 (121022952): nitric oxide synthase, endothelial isoform X1 [K13242; EC 1.14.13.39]
- PDE3B (121018174): cGMP-inhibited 3',5'-cyclic phosphodiesterase B [K13296; EC 3.1.4.17]
- PDE5A (121030433): cGMP-specific 3',5'-cyclic phosphodiesterase isoform X1 [K13762; EC 3.1.4.35]
- VDAC2 (121036822): voltage-dependent anion-selective channel protein 2 [K15040]
- VDAC3 (121012552): voltage-dependent anion-selective channel protein 3 isoform X1 [K15041]
- IRS1 (121014485): insulin receptor substrate 1 [K16172]
- NFATC2 (121019973): nuclear factor of activated T-cells, cytoplasmic 2 isoform X1 [K17332]
- NFATC3 (121045484): nuclear factor of activated T-cells, cytoplasmic 3 isoform X4 [K17333]
- NFATC4 (121031578): nuclear factor of activated T-cells, cytoplasmic 4 [K17334]
- ROCK2 (121044101): rho-associated protein kinase 2 isoform X1 [K17388; EC 2.7.11.39]
- 121017634: insulin receptor substrate 3 [K17445]
- IRS4 (121025718): LOW QUALITY PROTEIN: insulin receptor substrate 4 [K17446]
- 121031370: myosin heavy chain 6/7 [K17751]
- MYH6 (121031521): myosin heavy chain 6/7 [K17751]
- PRKCE (121016336): protein kinase C epsilon type isoform X1 [K18050; EC 2.7.11.13]
- RGS2 (121016173): regulator of G-protein signaling 2 [K18154]
- PDE2A (121039237): cGMP-dependent 3',5'-cyclic phosphodiesterase isoform X1 [K18283; EC 3.1.4.17]
- PDE3A (121038849): cGMP-inhibited 3',5'-cyclic phosphodiesterase A isoform X1 [K19021; EC 3.1.4.17]
- PRKG2 (121033641): cGMP-dependent protein kinase 2 isoform X1 [K19477; EC 2.7.11.12]
- PIK3CG (121028875): phosphatidylinositol 4,5-bisphosphate 3-kinase catalytic subunit gamma isoform isoform X1 [K21289; EC 2.7.1.153]
- PIK3R5 (121015920): phosphoinositide 3-kinase regulatory subunit 5 isoform X1 [K21290]
- PIK3R6 (121015922): phosphoinositide 3-kinase regulatory subunit 6 isoform X1 [K21290]
